Organism: Mucor plumbeus. Proteins placed by automatic annotation (unreviewed entries).

Sub-pathway: protein N(6)-(lipoyl)lysine from octanoyl-[acyl-carrier-protein]
Step 2 of 2: lipoyl synthase (EC 2.8.1.8). Genes: INT46_009246 (A0A8H7QVA0)
  [[Fe-S] cluster scaffold protein carrying a second [4Fe-4S](2+) cluster] + N(6)-octanoyl-L-lysyl-[protein] + 2 oxidized [2Fe-2S]-[ferredoxin] + 2 S-adenosyl-L-methionine + 4 H(+) = [[Fe-S] cluster scaffold protein] + N(6)-[(R)-dihydrolipoyl]-L-lysyl-[protein] + 4 Fe(3+) + 2 hydrogen sulfide + 2 5'-deoxyadenosine + 2 L-methionine + 2 reduced [2Fe-2S]-[ferredoxin] [RHEA:16585]

Not placed at a step:
Other members. Genes: INT46_009796 (A0A8H7QK21)

Pathway: protein lipoylation via endogenous pathway (protein modification) in Mucor plumbeus.
